Glycerophospholipid metabolism in Azospirillum cavernae

Class: Membrane lipid metabolism. Proteins placed by automatic annotation (unreviewed entries).

Member: glycerol-3-phosphate dehydrogenase [NAD(P)(+)] (EC 1.1.1.94); glycerol-3-phosphate dehydrogenase (NAD(+)) (EC 1.1.1.8). Genes: gpsA (D3877_00545, A0A418VZT3)
  sn-glycerol 3-phosphate + NAD(+) = dihydroxyacetone phosphate + NADH + H(+) [RHEA:11092]
  sn-glycerol 3-phosphate + NADP(+) = dihydroxyacetone phosphate + NADPH + H(+) [RHEA:11096]
